# Quorum sensing - Paraoerskovia sediminicola
KEGG pathway psek02024
Organism: Paraoerskovia sediminicola (Prokaryotes > Bacteria > Actinomycetota > Paraoerskovia)
The steps and any description are KEGG's general ones. This genome's genes are matched to them by orthology.
Class: Cellular Processes > Cellular community - prokaryotes

Genes:
* trpE (GCM125_28280): anthranilate synthase component I [K01657; EC 4.1.3.27]
* aroG (GCM125_18370): phospho-2-dehydro-3-deoxyheptonate aldolase [K01626; EC 2.5.1.54]
* GCM125_26360: phospho-2-dehydro-3-deoxyheptonate aldolase [K01626; EC 2.5.1.54]
* GCM125_15460: amino acid ABC transporter substrate-binding protein [K01999]
* GCM125_15500: branched-chain amino acid ABC transporter permease [K01997]
* GCM125_15490: branched-chain amino acid ABC transporter permease [K01998]
* GCM125_15480: hypothetical protein [K01995]
* GCM125_15470: ABC transporter ATP-binding protein [K01996]
* GCM125_00230: hypothetical protein [K01897; EC 6.2.1.3]
* GCM125_10190: long-chain-fatty-acid--CoA ligase [K01897; EC 6.2.1.3]
* GCM125_13110: long-chain-fatty-acid--CoA ligase [K01897; EC 6.2.1.3]
* GCM125_15090: hypothetical protein [K01897; EC 6.2.1.3]
* GCM125_26300: long-chain-fatty-acid--CoA ligase [K01897; EC 6.2.1.3]
* GCM125_32920: hypothetical protein [K01897; EC 6.2.1.3]
* GCM125_18550: transcriptional regulator [K10914]
* GCM125_29540: putative bifunctional riboflavin biosynthesis protein RibG [K11752; EC 3.5.4.26, 1.1.1.193]
* GCM125_02520: ABC transporter substrate-binding protein [K15580]
* dppB (GCM125_02510): peptide ABC transporter [K15581]
* GCM125_02500: ABC transporter permease [K15582]
* dppD (GCM125_02490): ABC transporter ATP-binding protein [K10823, K15583]
* GCM125_07570: peptide ABC transporter substrate-binding protein [K02035]
* GCM125_09910: peptide ABC transporter substrate-binding protein [K02035]
* GCM125_07550: peptide ABC transporter permease [K02033]
* GCM125_09900: peptide ABC transporter permease [K02033]
* GCM125_07540: peptide ABC transporter permease [K02034]
* GCM125_09890: peptide ABC transporter permease [K02034]
* GCM125_07530: dipeptide/oligopeptide/nickel ABC transporter ATP-binding protein [K02031]
* GCM125_09880: hypothetical protein [K02031]
* GCM125_07560: dipeptide/oligopeptide/nickel ABC transporter ATP-binding protein [K02032]
* GCM125_13620: hypothetical protein [K03217]
* GCM125_05200: hypothetical protein [K03073]
* secG (GCM125_28730): preprotein translocase subunit SecG [K03075]
* secY (GCM125_04810): protein translocase subunit SecY [K03076]
* GCM125_27790: hypothetical protein [K03210]
* secA (GCM125_22120): protein translocase subunit SecA [K03070; EC 7.4.2.8]
* ftsY (GCM125_32540): signal recognition particle receptor FtsY [K03110]
* ffh (GCM125_32500): signal recognition particle protein [K03106; EC 3.6.5.4]
